# Cell cycle organisation > DNA replication > preinitiation > DNA topoisomerase (TOP1)

Organism: Lolium perenne
Source: MapMan bin assignment (PLAZA 5.0)

Genes assigned to this bin (3):
- V3.Lp_chr7_0.1G6684
- V3.Lp_chr2_0G23328
- V3.Lp_chr2_0G23270

Identifier: 13.2.1.5
Parent bin: Cell cycle organisation > DNA replication > preinitiation
